Gut microbiome atlas model msp_1712: Glycerophospholipid metabolism
Organism: unclassified Clostridiales 3 (metagenomic species pangenome msp_1712)
3 reactions.
The model file names no subsystems; reactions are grouped by the subsystem or pathway that their identifiers have in BiGG, VMH, KEGG or MetaCyc, so a group may be only a fragment of its pathway.

1. sn-Glycerol-3-phosphate:NAD+ 2-oxidoreductase (rxn00611), EC 1.1.1.8, 1.1.1.94, 1.1.1.261
   NADH + H+ + Glycerone-phosphate => NAD + Glycerol-3-phosphate  (cytosol)

2. CDPdiacylglycerol:sn-glycerol-3-phosphate 3-phosphatidyltransferase (rxn06045), EC 2.7.8.5
   Glycerol-3-phosphate + CDP-diacylglycerol => CMP + Phosphatidylglycerophosphate  (cytosol)

3. Phsophatidyl-L-serine carboxy-lyase (rxn06090), EC 4.1.1.65
   H+ + ps_BS => CO2 + Phosphatidylethanolamine  (cytosol)